Pentose and glucuronate interconversion in Spirosoma montaniterrae

Class: Carbohydrate metabolism. Proteins placed by automatic annotation (unreviewed entries).

Member: glucuronate isomerase (EC 5.3.1.12). Genes: uxaC (AWR27_15565, A0A1P9WZ04)
  D-glucuronate = D-fructuronate [RHEA:13049]
  aldehydo-D-galacturonate = keto-D-tagaturonate [RHEA:27702]
Member: mannonate dehydratase (EC 4.2.1.8). Genes: AWR27_02025 (A0A1P9WS88), AWR27_07540 (A0A1P9WV19), AWR27_13295 (A0A1P9WXU1), uxuA (AWR27_15560, A0A1P9WZ14)
  D-mannonate = 2-dehydro-3-deoxy-D-gluconate + H2O [RHEA:20097]
